Sucrose biosynthesis in Cucurbita maxima

Class: Glycan biosynthesis. Proteins placed by automatic annotation (unreviewed entries).

Sub-pathway: sucrose from D-fructose 6-phosphate and UDP-alpha-D-glucose
Step 1 of 2: sucrose-phosphate synthase (EC 2.4.1.14). Genes: LOC111476601 (A0A6J1IET6), LOC111485105 (A0A6J1JEP9), LOC111489806 (A0A6J1K1K5), LOC111496997 (A0A6J1KWB7), LOC111499039 (A0A6J1KX94)
  beta-D-fructose 6-phosphate + UDP-alpha-D-glucose = sucrose 6(F)-phosphate + UDP + H(+) [RHEA:22172]
Step 2 of 2: sucrose-phosphate phosphatase (EC 3.1.3.24). Genes: LOC111467778 (A0A6J1HTZ1), LOC111498604 (A0A6J1L2U0)
  sucrose 6(F)-phosphate + H2O = sucrose + phosphate [RHEA:19289]
